Growth and developmental processes

Organism: Helianthus annuus
Source: Plant Reactome R-HAN-9030769; GO: developmental process (GO:0032502)

Inferred computationally, by protein orthology, from the curated rice pathway; names of forms and residue numbers follow that pathway's proteins.

Contains the pathways:
- Reproductive structure development
- Vegetative structure development

Participating genes (sub-pathways included) (267): HanXRQr2_Chr04g0141841, HanXRQr2_Chr05g0208711, HanXRQr2_Chr08g0328641, HanXRQr2_Chr17g0790291, LOC110863846, LOC110863997, LOC110864015, LOC110864362, LOC110865267, LOC110865407, LOC110865531, LOC110865721, LOC110866561, LOC110866724, LOC110867795, LOC110868293, LOC110868674, LOC110868712, LOC110868779, LOC110868841, LOC110868946, LOC110869007, LOC110869096, LOC110869188, LOC110869231, LOC110870922, LOC110871565, LOC110871927, LOC110872307, LOC110872323, LOC110872467, LOC110872760, LOC110873325, LOC110873350, LOC110873459, LOC110873611, LOC110873637, LOC110873662, LOC110873708, LOC110874243, LOC110877140, LOC110877469, LOC110877593, LOC110877733, LOC110877781, LOC110877859, LOC110877903, LOC110878030, LOC110878052, LOC110878294, LOC110878310, LOC110879041, LOC110879204, LOC110879315, LOC110879387, LOC110879418, LOC110879506, LOC110880065, LOC110880149, LOC110880177, LOC110880207, LOC110880238, LOC110882664, LOC110883946, LOC110884019, LOC110884156, LOC110884202, LOC110884203, LOC110884206, LOC110884523, LOC110885893, LOC110886199, LOC110886398, LOC110886466, LOC110886540, LOC110886868, LOC110889185, LOC110889297, LOC110889377, LOC110889419, LOC110889742, LOC110890104, LOC110890605, LOC110890651, LOC110890701, LOC110890745, LOC110891065, LOC110891345, LOC110894153, LOC110894221, LOC110894232, LOC110894326, LOC110894494, LOC110894585, LOC110895101, LOC110895451, LOC110895591, LOC110895866, LOC110895915, LOC110895916, LOC110896318, LOC110897381, LOC110897510, LOC110898185, LOC110898722, LOC110898990, LOC110899111, LOC110899245, LOC110899400, LOC110899545, LOC110899897, LOC110900225, LOC110903267, LOC110903306, LOC110903848, LOC110904013, LOC110904112, LOC110904534, LOC110904658, LOC110904663, LOC110904945, LOC110905007, LOC110905013, LOC110905014, LOC110907362, LOC110908206, LOC110908280, LOC110908304, LOC110908700, LOC110908791, LOC110908878, LOC110908890, LOC110908913, LOC110908954, LOC110908961, LOC110908968, LOC110909165, LOC110909189, LOC110910197, LOC110910249, LOC110910330, LOC110910448, LOC110910885, LOC110911065, LOC110911066, LOC110911248, LOC110911421, LOC110911534, LOC110911722, LOC110911772, LOC110912077, LOC110912090, LOC110912119, LOC110912279, LOC110912424, LOC110912630, LOC110912688, LOC110912715, LOC110912984, LOC110913015, LOC110913019, LOC110913044, LOC110915007, LOC110915154, LOC110915197, LOC110915292, LOC110915632, LOC110915653, LOC110915800, LOC110915804, LOC110915958, LOC110916374, LOC110916593, LOC110916704, LOC110917857, LOC110918170, LOC110918423, LOC110918506, LOC110920652, LOC110920693, LOC110920761, LOC110921020, LOC110921231, LOC110921398, LOC110921453, LOC110922010, LOC110922549, LOC110922557, LOC110922966, LOC110923165, LOC110923713, LOC110924766, LOC110925483, LOC110925817, LOC110925891, LOC110926112, LOC110926203, LOC110926292, LOC110926316, LOC110926551, LOC110926670, LOC110928437, LOC110928494, LOC110928553, LOC110928949, LOC110929090, LOC110929139, LOC110929336, LOC110929377, LOC110929465, LOC110929512, LOC110929705, LOC110929764, LOC110930029, LOC110930065, LOC110930126, LOC110930849, LOC110930854, LOC110930856, LOC110930980, LOC110935435, LOC110935568, LOC110935579, LOC110935743, LOC110935887, LOC110936109, LOC110936124, LOC110936255, LOC110936485, LOC110936642, LOC110936842, LOC110936846, LOC110937157, LOC110937249, LOC110937281, LOC110937495, LOC110938546, LOC110939897, LOC110939907, LOC110940036, LOC110940037, LOC110940207, LOC110940292, LOC110940432, LOC110940618, LOC110941009, LOC110941036, LOC110941048, LOC110941320, LOC110941458, LOC110941533, LOC110941730, LOC110941862, LOC110941884, LOC110942058, LOC110942102, LOC110942394, LOC110942404, LOC110943025, LOC110943084, LOC110944532, LOC110944541, LOC110944768, LOC118482021, LOC118486776, LOC118489221, LOC118491250